DTDP-L-rhamnose biosynthesis in Sulfurospirillum deleyianum DSM 6946

Class: Carbohydrate biosynthesis. Proteins placed by automatic annotation (unreviewed entries).

Member: dTDP-4-dehydrorhamnose 3,5-epimerase (EC 5.1.3.13). Genes: Sdel_1770 (D1B3W5)
  dTDP-4-dehydro-6-deoxy-alpha-D-glucose = dTDP-4-dehydro-beta-L-rhamnose [RHEA:16969]
